Pantothenate and CoA biosynthesis - Parolsenella catena
KEGG pathway pcat00770
Organism: Parolsenella catena (Prokaryotes > Bacteria > Actinomycetota > Parolsenella)
The steps and any description are KEGG's general ones. This genome's genes are matched to them by orthology.
Class: Metabolism > Metabolism of cofactors and vitamins

## Pantothenate biosynthesis, valine/L-aspartate => pantothenate (module M00119, complete in this genome)
1. L-Valine <=> 3-Methyl-2-oxobutanoic acid. L-Valine + 2-Oxoglutarate <=> 3-Methyl-2-oxobutanoic acid + L-Glutamate (R01214, EC 2.6.1.42). Catalysed by branched-chain amino acid aminotransferase: ilvE (Pcatena_05630).
2. 3-Methyl-2-oxobutanoic acid => 2-Dehydropantoate. 5,10-Methylenetetrahydrofolate + 3-Methyl-2-oxobutanoic acid + H2O <=> Tetrahydrofolate + 2-Dehydropantoate (R01226, EC 2.1.2.11). Catalysed by 3-methyl-2-oxobutanoate hydroxymethyltransferase: panB (Pcatena_09590).
3. 2-Dehydropantoate <=> (R)-Pantoate. (R)-Pantoate + NADP+ <=> 2-Dehydropantoate + NADPH + H+ (R02472, EC 1.1.1.169). Catalysed by 2-dehydropantoate 2-reductase: Pcatena_04840.
4. New starting compound: L-Aspartate => beta-Alanine. L-Aspartate <=> beta-Alanine + CO2 (R00489, EC 4.1.1.11). Catalysed by aspartate 1-decarboxylase: panD (Pcatena_09650).
5. (R)-Pantoate + beta-Alanine => Pantothenate. ATP + (R)-Pantoate + beta-Alanine <=> AMP + Diphosphate + Pantothenate (R02473, EC 6.3.2.1). Catalysed by pantoate--beta-alanine ligase: panC (Pcatena_09600).

## Coenzyme A biosynthesis, pantothenate => CoA (module M00120, complete in this genome)
1. Pantothenate => D-4'-Phosphopantothenate. ATP + Pantothenate <=> ADP + D-4'-Phosphopantothenate (R03018, EC 2.7.1.33). Catalysed by type III pantothenate kinase: coaX (Pcatena_15340).
2. D-4'-Phosphopantothenate => (R)-4'-Phosphopantothenoyl-L-cysteine. CTP + D-4'-Phosphopantothenate + L-Cysteine <=> CMP + Diphosphate + (R)-4'-Phosphopantothenoyl-L-cysteine (R04231, EC 6.3.2.5). Catalysed by phosphopantothenoylcysteine decarboxylase / phosphopantothenate---cysteine ligase: coaBC (Pcatena_07970).
3. (R)-4'-Phosphopantothenoyl-L-cysteine => Pantetheine 4'-phosphate. (R)-4'-Phosphopantothenoyl-L-cysteine <=> Pantetheine 4'-phosphate + CO2 (R03269, EC 4.1.1.36). Catalysed by phosphopantothenoylcysteine decarboxylase / phosphopantothenate---cysteine ligase: coaBC.
4. Pantetheine 4'-phosphate <=> Dephospho-CoA. ATP + Pantetheine 4'-phosphate <=> Diphosphate + Dephospho-CoA (R03035, EC 2.7.7.3). Catalysed by pantetheine-phosphate adenylyltransferase: coaD (Pcatena_10120).
5. Dephospho-CoA => CoA. ATP + Dephospho-CoA <=> ADP + CoA (R00130, EC 2.7.1.24). Catalysed by dephospho-CoA kinase: coaE (Pcatena_05820).

## Further reactions
* 3-Aminopropanal => beta-Alanine. 3-Aminopropanal + NAD+ + H2O <=> beta-Alanine + NADH + H+ (R00904, EC 1.2.1.3). Catalysed by aldehyde dehydrogenase (NAD+): aldA (Pcatena_13950).
* CoA + Apo-[acyl-carrier protein] => Acyl-carrier protein + Adenosine 3',5'-bisphosphate. CoA + Apo-[acyl-carrier protein] <=> Adenosine 3',5'-bisphosphate + Acyl-carrier protein (R01625, EC 2.7.8.7). Catalysed by holo-[acyl-carrier protein] synthase: Pcatena_14920.
* (R)-2,3-Dihydroxy-3-methylbutanoate => 3-Methyl-2-oxobutanoic acid. (R)-2,3-Dihydroxy-3-methylbutanoate <=> 3-Methyl-2-oxobutanoic acid + H2O (R04441, EC 4.2.1.9). Catalysed by dihydroxy-acid dehydratase: ilvD (Pcatena_12390).
* 5,6-Dihydrouracil => 3-Ureidopropionate. 5,6-Dihydrouracil + H2O <=> 3-Ureidopropionate (R02269, EC 3.5.2.2). Catalysed by dihydropyrimidinase: pyrC_2 (Pcatena_09740).
* Pantetheine => Pantetheine 4'-phosphate. ATP + Pantetheine <=> ADP + Pantetheine 4'-phosphate (R02971, EC 2.7.1.33). Catalysed by type III pantothenate kinase: coaX.
* N-((R)-Pantothenoyl)-L-cysteine => (R)-4'-Phosphopantothenoyl-L-cysteine. ATP + N-((R)-Pantothenoyl)-L-cysteine <=> ADP + (R)-4'-Phosphopantothenoyl-L-cysteine (R04391, EC 2.7.1.33). Catalysed by type III pantothenate kinase: coaX.

## Modules complete in this genome
* Pantothenate biosynthesis, valine/L-aspartate => pantothenate (M00119)
* Coenzyme A biosynthesis, pantothenate => CoA (M00120)
